# Homologous recombination - Ketogulonicigenium robustum
KEGG pathway kro03440
Organism: Ketogulonicigenium robustum (Prokaryotes > Bacteria > Alphaproteobacteria > Ketogulonicigenium)
Projected from a reference pathway through KEGG orthologs, so not all of it need apply to this organism.
Class: Genetic Information Processing > Replication and repair

Genes:
  recJ (BVG79_02115): single-stranded-DNA-specific exonuclease [K07462; EC 3.1.-.-]
  ssb (BVG79_00850): single-strand binding protein [K03111]
  ssbB (BVG79_01060): single-strand binding protein [K03111]
  recF (BVG79_02047): DNA replication and repair protein RecF [K03629]
  recO (BVG79_00411): DNA repair protein RecO [K03584]
  recR (BVG79_00679): recombination protein RecR [K06187]
  recA (BVG79_01035): recombinase A [K03553]
  polA (BVG79_01626): DNA polymerase I [K02335; EC 2.7.7.7]
  ruvA (BVG79_01756): holliday junction DNA helicase RuvA [K03550]
  ruvB (BVG79_01755): holliday junction DNA helicase RuvB [K03551; EC 5.6.2.4]
  ruvC (BVG79_01757): crossover junction endodeoxyribonuclease RuvC [K01159; EC 3.1.21.10]
  recG (BVG79_01010): ATP-dependent DNA helicase RecG [K03655; EC 5.6.2.4]
  dnaE (BVG79_01763): DNA polymerase III subunit alpha [K02337; EC 2.7.7.7]
  dnaN (BVG79_02048): DNA polymerase III subunit beta [K02338; EC 2.7.7.7]
  dnaX (BVG79_00681): DNA polymerase III subunit gamma/tau [K02343; EC 2.7.7.7]
  holA (BVG79_02411): DNA polymerase III subunit delta [K02340; EC 2.7.7.7]
  holB (BVG79_02107): DNA polymerase III subunit delta [K02341; EC 2.7.7.7]
  dnaQ (BVG79_01477): DNA polymerase III subunit epsilon [K02342; EC 2.7.7.7]
  dnaQ (BVG79_02360): DNA polymerase III subunit epsilon [K02342; EC 2.7.7.7]
  holC (BVG79_01390): DNA polymerase III subunit chi [K02339; EC 2.7.7.7]
  priA (BVG79_00581): primosomal protein N' (replication factor Y) (superfamily II helicase) [K04066; EC 5.6.2.4]
